A KEGG organism pathway
Organism: Paenibacillus lentus (Prokaryotes > Bacteria > Bacilli > Paenibacillus)
Projected from a reference pathway through KEGG orthologs, so not all of it need apply to this organism.

Reactions:
* Ascorbate => L-Ascorbate 6-phosphate. Protein N(pi)-phospho-L-histidine + Ascorbate <=> Protein histidine + L-Ascorbate 6-phosphate (R07671, EC 2.7.1.194). Catalysed by ascorbate PTS system EIIB component: EIM92_02480; ascorbate PTS system EIIC component: EIM92_02475.
* L-Xylulose 5-phosphate => L-Ribulose 5-phosphate. L-Ribulose 5-phosphate <=> L-Xylulose 5-phosphate (R03244, EC 5.1.3.22). Catalysed by L-ribulose-5-phosphate 3-epimerase: EIM92_02520.
* L-Ribulose 5-phosphate <=> D-Xylulose 5-phosphate (R05850, EC 5.1.3.4). Catalysed by L-ribulose-5-phosphate 4-epimerase: EIM92_16375.
* D-Glucuronolactone <=> D-Glucarate. D-Glucuronolactone + NAD+ + 2 H2O <=> D-Glucarate + NADH + H+ (R02957, EC 1.2.1.3). Catalysed by aldehyde dehydrogenase (NAD+): EIM92_16485.
* D-Glucarate <=> 5-Dehydro-4-deoxy-D-glucarate. D-Glucarate <=> 5-Dehydro-4-deoxy-D-glucarate + H2O (R02752, EC 4.2.1.40). Catalysed by glucarate dehydratase: gudD (EIM92_04950).
* 2,5-Dioxopentanoate <=> 2-Oxoglutarate. 2,5-Dioxopentanoate + NADP+ + H2O <=> 2-Oxoglutarate + NADPH + H+ (R00264, EC 1.2.1.3). Catalysed by aldehyde dehydrogenase (NAD+): EIM92_16485.
* D-Glucarate <=> 2-Dehydro-3-deoxy-D-glucarate. D-Glucarate <=> 2-Dehydro-3-deoxy-D-glucarate + H2O (R08056, EC 4.2.1.40). Catalysed by glucarate dehydratase: gudD.

This pathway is Ascorbate and aldarate metabolism - Paenibacillus lentus.
KEGG pathway plen00053
Class: Metabolism > Carbohydrate metabolism
